A KEGG organism pathway
Organism: Polistes canadensis (Eukaryotes > Animals > Insects > Hymenoptera)
Projected from a reference pathway through KEGG orthologs, so not all of it need apply to this organism.

Interactions and regulation (reference wiring, genes placed by orthology):
Key: -> activation, -| inhibition, => induced expression, =| repressed expression, --- binding, -+- dissociation, ..> indirect effect, -/- lost interaction, ... state change.
LanB2 group (LanB2, LanB1, wb, LanA) -> 106786701 [SV2] group (106786701 [SV2], 106790372 [SV2], 106793257 [SV2], 106793260 [SV2], 106793290 [SV2], 106793788 [SV2])
LanB2 group -> 106791598 [DAG1]
106793193 [AGRN] -> 106791598 [DAG1]
LanB2 group -> mew

Genes:
Tsp (106786939): thrombospondin 2/3/4/5 [K04659]
LanB2 (106785603): laminin, gamma 1 [K05635]
LanB1 (106786605): laminin, beta 1 [K05636]
wb (106787553): laminin subunit alpha-1-like [K05637]
Col4a1 (106791477): collagen alpha-1(IV) chain [K06237]
LanA (106784080): laminin, alpha 3/5 [K06240]
106793193: agrin [K06254]
106786701: synaptic vesicle glycoprotein 2C-like [K06258]
106790372: synaptic vesicle glycoprotein 2B [K06258]
106793257: synaptic vesicle glycoprotein 2C-like isoform X1 [K06258]
106793260: synaptic vesicle glycoprotein 2B-like [K06258]
106793290: synaptic vesicle glycoprotein 2B-like [K06258]
106793788: synaptic vesicle glycoprotein 2C-like [K06258]
106791598: dystroglycan 1 [K06265]
mew (106783628): integrin alpha 7 [K06583]
if (106790773): integrin alpha-PS2-like [K06584]
106791787: collagen type II alpha [K19719]

The pathway described above: ECM-receptor interaction - Polistes canadensis
KEGG pathway pcf04512
Class: Environmental Information Processing > Signaling molecules and interaction
